Dimethylallyl diphosphate biosynthesis in Notothenia coriiceps

Class: Isoprenoid biosynthesis. Proteins placed by automatic annotation (unreviewed entries).

Sub-pathway: dimethylallyl diphosphate from isopentenyl diphosphate
Step 1 of 1: isopentenyl-diphosphate Delta-isomerase (EC 5.3.3.2). Genes: idi1 (A0A6I9N7B9)
  isopentenyl diphosphate = dimethylallyl diphosphate [RHEA:23284]
